Fatty acid biosynthesis in Colletotrichum nymphaeae SA-01

Class: Lipid metabolism. Proteins placed by automatic annotation (unreviewed entries).

Member: very-long-chain (3R)-3-hydroxyacyl-CoA dehydratase (EC 4.2.1.134). Genes: CNYM01_05059 (A0A135SBY0), CNYM01_08579 (A0A135TB50)
  a very-long-chain (3R)-3-hydroxyacyl-CoA = a very-long-chain (2E)-enoyl-CoA + H2O [RHEA:45812]
Member: very-long-chain 3-oxoacyl-CoA reductase (EC 1.1.1.330). Genes: CNYM01_00115 (A0A135UJR3)
  a very-long-chain (3R)-3-hydroxyacyl-CoA + NADP(+) = a very-long-chain 3-oxoacyl-CoA + NADPH + H(+) [RHEA:48680]
